Pathway: Phenylalanine metabolism - Acinetobacter venetianus
KEGG pathway avz00360
Organism: Acinetobacter venetianus (Prokaryotes > Bacteria > other Gammaproteobacteria > Acinetobacter)
Derived from the reference map by orthology, which does not show that the pathway is active here.
Only part of this genome's gene assignments is listed here.
Class: Metabolism > Amino acid metabolism

Reactions
trans-Cinnamate => cis-3-(3-Carboxyethenyl)-3,5-cyclohexadiene-1,2-diol. trans-Cinnamate + Oxygen + NADH + H+ <=> cis-3-(3-Carboxyethenyl)-3,5-cyclohexadiene-1,2-diol + NAD+ (R06783, EC 1.14.12.19). Catalysed by 3-phenylpropionate/trans-cinnamate dioxygenase ferredoxin reductase component: HWI77_11030.
Phenylpropanoate => cis-3-(Carboxy-ethyl)-3,5-cyclo-hexadiene-1,2-diol. Phenylpropanoate + Oxygen + NADH + H+ <=> cis-3-(Carboxy-ethyl)-3,5-cyclo-hexadiene-1,2-diol + NAD+ (R06782, EC 1.14.12.19). Catalysed by 3-phenylpropionate/trans-cinnamate dioxygenase ferredoxin reductase component: HWI77_11030.
Phenylpyruvate <=> L-Phenylalanine. L-Phenylalanine + 2-Oxoglutarate <=> Phenylpyruvate + L-Glutamate (R00694, EC 2.6.1.1, 2.6.1.57). Catalysed by aspartate aminotransferase: HWI77_11810; aromatic-amino-acid transaminase: HWI77_07375, HWI77_16495.
Phenylpyruvate => 2-Hydroxyphenylacetate. Phenylpyruvate + Oxygen <=> 2-Hydroxyphenylacetate + CO2 (R01372, EC 1.13.11.27). Catalysed by 4-hydroxyphenylpyruvate dioxygenase: hppD (HWI77_07345).
2-Phenylacetamide => Phenylacetic acid. 2-Phenylacetamide + H2O <=> Phenylacetic acid + Ammonia (R02540, EC 3.5.1.4). Catalysed by amidase: HWI77_07385.
Phenethylamine <=> Phenylacetaldehyde. Phenethylamine + Oxygen + H2O <=> Phenylacetaldehyde + Ammonia + Hydrogen peroxide (R02613, EC 1.4.3.4). Catalysed by monoamine oxidase: HWI77_08045, HWI77_08055.
